MapMan bin: Cytoskeleton organisation > microtubular network > Kinesin microtubule-based motor protein activities > motor protein (Kinesin-7)
Species: Setaria italica
Database: MapMan bin assignment (PLAZA 5.0)
Identifier: 20.1.3.6
Parent bin: Cytoskeleton organisation > microtubular network > Kinesin microtubule-based motor protein activities

Genes assigned to this bin (11):
- Seita.1G252700
- Seita.1G337400
- Seita.2G207800
- Seita.2G437300
- Seita.4G085500
- Seita.5G179700
- Seita.6G237500
- Seita.7G102100
- Seita.7G183000
- Seita.8G146100
- Seita.9G193600
